# Cell cycle organisation > organellar DNA replication > RNA primer removal > mitochondrial RNA exonuclease

Organism: Amborella trichopoda
Source: MapMan bin assignment (PLAZA 5.0)

Genes assigned to this bin (1):
- ATR0743G039

Identifier: 13.5.6.2
Parent bin: Cell cycle organisation > organellar DNA replication > RNA primer removal
